# Predicted complex PLA2G10-SPIDR-SWSAP1-ZSWIM7
Organism: Homo sapiens
Complex Portal accession: CPX-23476

Components:
PLA2G10 (Group 10 secretory phospholipase A2, UniProt O15496)
SPIDR (DNA repair-scaffolding protein, UniProt Q14159)
ZSWIM7 (Zinc finger SWIM domain-containing protein 7, UniProt Q19AV6)
SWSAP1 (ATPase SWSAP1, UniProt Q6NVH7)

hu.MAP: huMAP3_14317.1
Evidence: machine learning method evidence used in automatic assertion (ECO:0008004)